Aradu.GI8Z2 targets
Arachis duranensis, PlantRegMap

Method: promoter scan with the factor's binding motif, no further support

Genes with the motif in their promoter (309):
Aradu.3A7SE, Aradu.T1F5D, Aradu.WF88S, Aradu.YU8LL, Aradu.XC4LK, Aradu.H0PJH, Aradu.WZ3VJ, Aradu.LR2WR, Aradu.Y346R, Aradu.T5QCT, Aradu.S5PR2, Aradu.LRS1M, Aradu.M0IJ4, Aradu.IL6DH, Aradu.HC4TT, Aradu.BMH9A, Aradu.T08NC, Aradu.P5YE4, Aradu.R9A82, Aradu.D61G4, Aradu.7065G, Aradu.W91D2, Aradu.03ZPL, Aradu.FE41D, Aradu.JPL2X,
Aradu.Z40MR, Aradu.UQR5P, Aradu.G96LR, Aradu.ZU2WC, Aradu.CZ128, Aradu.QL7M2, Aradu.YN5H6, Aradu.947SP, Aradu.E59A8, Aradu.CI8W5, Aradu.C6VT4, Aradu.CJ964, Aradu.FUK65, Aradu.0Q6Y1, Aradu.0IN8I, Aradu.5B90X, Aradu.47LJL, Aradu.EQG1T, Aradu.49T9W, Aradu.NJS73, Aradu.GB7Z4, Aradu.0QJ0H, Aradu.5V8SR, Aradu.630IP, Aradu.XDP0M,
Aradu.8D7HR, Aradu.242PQ, Aradu.42JCX, Aradu.UJF1P, Aradu.YXH0F, Aradu.DUI6G, Aradu.A5HXI, Aradu.WEZ9F, Aradu.PB1FR, Aradu.NH43V, Aradu.D3REG, Aradu.Y5HX4, Aradu.B8WD8, Aradu.2V3B1, Aradu.21GHZ, Aradu.F64Z1, Aradu.U53L9, Aradu.F5RVI, Aradu.AI61T, Aradu.20TWF, Aradu.X6LRW, Aradu.7DE4K, Aradu.TJ4XU, Aradu.B1N2B, Aradu.I1IMW,
Aradu.F9JAF, Aradu.MZB9B, Aradu.S1ZNM, Aradu.SMF39, Aradu.HVG4L, Aradu.R4JGP, Aradu.CS1KJ, Aradu.I2J1B, Aradu.ILV24, Aradu.W7RTE, Aradu.83F0C, Aradu.G0YXP, Aradu.DS3R5, Aradu.5BD4V, Aradu.39LD8, Aradu.45JHU, Aradu.YMY3D, Aradu.X8T9T, Aradu.JKT6V, Aradu.JN158, Aradu.U6RXK, Aradu.B18E9, Aradu.T908D, Aradu.MG836, Aradu.61GLY,
Aradu.SJY58, Aradu.W705I, Aradu.C56Y7, Aradu.C7DSI, Aradu.JU796, Aradu.06XDW, Aradu.26PEH, Aradu.5V30H, Aradu.HD2AV, Aradu.IJ8ZV, Aradu.GJG28, Aradu.NF293, Aradu.MT30J, Aradu.SZ9LD, Aradu.VM88U, Aradu.3P5DT, Aradu.W7F6J, Aradu.VN9B9, Aradu.QIZ9S, Aradu.D0HA0, Aradu.LW0UZ, Aradu.BR1UF, Aradu.E74TS, Aradu.83Y3C, Aradu.F2XSS,
Aradu.0W3NQ, Aradu.GW6MZ, Aradu.5WJ1Q, Aradu.CMW02, Aradu.4UU18, Aradu.6A4AB, Aradu.25986, Aradu.G78T6, Aradu.3SF2D, Aradu.S7D0B, Aradu.KW5QZ, Aradu.4B6K6, Aradu.K964I, Aradu.TC69C, Aradu.SQT0N, Aradu.5GI9E, Aradu.91Y21, Aradu.NSE79, Aradu.V4TP7, Aradu.ISE5U, Aradu.C3IET, Aradu.4K1X7, Aradu.NAJ16, Aradu.XE0FY, Aradu.ZL960,
Aradu.TB0L3, Aradu.P1VBB, Aradu.IZ2A8, Aradu.CWT7S, Aradu.R7I2N, Aradu.G894F, Aradu.77B66, Aradu.JB39Y, Aradu.X0122, Aradu.H7GIV, Aradu.NT5AR, Aradu.DHU41, Aradu.Z0NL4, Aradu.CA1EG, Aradu.L85BJ, Aradu.W20KM, Aradu.BT8WT, Aradu.2X14D, Aradu.AV02I, Aradu.8EP96, Aradu.A79KF, Aradu.23I92, Aradu.X2JM7, Aradu.V3ILM, Aradu.72V59,
Aradu.5Q7U7, Aradu.LUG5M, Aradu.H9L9T, Aradu.1VL8H, Aradu.46ZNY, Aradu.I81SW, Aradu.A1FPR, Aradu.KX2DS, Aradu.PQ5R3, Aradu.553RE, Aradu.Z9N69, Aradu.B90GQ, Aradu.03NM5, Aradu.KXB99, Aradu.6HQ2B, Aradu.HC4A1, Aradu.LT0P4, Aradu.2CS02, Aradu.DZN5T, Aradu.1IX3W, Aradu.S0KU9, Aradu.FA3GL, Aradu.6L63R, Aradu.K18SI, Aradu.NNU0Y,
Aradu.XSZ7L, Aradu.L9M7F, Aradu.AJ2K6, Aradu.VIU0I, Aradu.QAV8U, Aradu.DT3LR, Aradu.2I2C0, Aradu.6P5ZQ, Aradu.W01YL, Aradu.Q016U, Aradu.B4WS8, Aradu.0V7QP, Aradu.KNR1W, Aradu.VB1DL, Aradu.EP05F, Aradu.48DYG, Aradu.NGX3D, Aradu.QA1YT, Aradu.BMJ8R, Aradu.R79AA, Aradu.U2XYQ, Aradu.WN46D, Aradu.92L20, Aradu.XBA07, Aradu.E9KZM,
Aradu.HPB41, Aradu.S03D0, Aradu.151MH, Aradu.62ILE, Aradu.5ZS23, Aradu.I1GRS, Aradu.Z17B7, Aradu.3T4GH, Aradu.FD2E7, Aradu.AT5AX, Aradu.3G0NJ, Aradu.8J00F, Aradu.A8QIM, Aradu.J3DKY, Aradu.FN5H7, Aradu.YK051, Aradu.CU903, Aradu.7P7KH, Aradu.U4S3Y, Aradu.M4V8N, Aradu.LNW6E, Aradu.9489D, Aradu.BM69P, Aradu.H129B, Aradu.H99S0,
Aradu.X0RNL, Aradu.VVC8A, Aradu.SLF87, Aradu.KZ2JX, Aradu.1J60Y, Aradu.J1VPM, Aradu.V56CC, Aradu.FCN11, Aradu.S4VQK, Aradu.P1EWT, Aradu.1I7E9, Aradu.J63EJ, Aradu.09XLX, Aradu.AP39T, Aradu.HQX6B, Aradu.10654, Aradu.1T1YL, Aradu.H26ZU, Aradu.V3TV0, Aradu.SM8C1, Aradu.5J1UL, Aradu.2I9AA, Aradu.CK92W, Aradu.J8XT5, Aradu.7462V,
Aradu.T6HF1, Aradu.V12AK, Aradu.8Y6AX, Aradu.PCS7Q, Aradu.HX9PW, Aradu.XNF8L, Aradu.Q9KY5, Aradu.H6NIG, Aradu.UDD6Q, Aradu.E5LC7, Aradu.A0MWV, Aradu.8UZ9S, Aradu.8328R, Aradu.C7QG4, Aradu.YSV0A, Aradu.B6WV3, Aradu.S37LQ, Aradu.E7Q3J, Aradu.2GK46, Aradu.I73XP, Aradu.CI6AA, Aradu.466HX, Aradu.TJ8F5, Aradu.1458R, Aradu.4I70C,
Aradu.G4UVK, Aradu.UV8JW, Aradu.CGP4R, Aradu.NAA6Z, Aradu.IL1Z9, Aradu.XN73Q, Aradu.8ED3J, Aradu.R72K7, Aradu.CN79E
